Steroid hormone biosynthesis in Lederbergia wuyishanensis
Subsystem of 1347903.3 (emmamglass/ProbioticsAndWomensHealth), a genome-scale metabolic model of Lederbergia wuyishanensis. It holds 5 reactions and 9 genes.
The model file names no subsystems; reactions are grouped by the subsystem or pathway that their identifiers have in BiGG, VMH, KEGG or MetaCyc, so a group may be only a fragment of its pathway.
The model names genes by KEGG entries, such as gim:F1728_19830. These are probably homologs, not this organism's own genes.

1. Estrone 3-sulfate sulfohydrolase (rxn02798_c), EC 3.1.6.1, 3.1.6.2
   Estrone 3-sulfate + H2O → Estrone + Sulfate + H+  (cytosol)
   Genes: gim:F1728_19830 or paej:H70737_17455 or meku:HUW50_24170 or vir:X953_15095 or meku:HUW50_24125 or vhl:BME96_14445

2. Cortol:NAD+ oxidoreductase (rxn03304_c), EC 1.1.1.53
   Cortol + NAD ⇌ Urocortisol + NADH + H+  (cytosol)
   Genes: lkf:DNL43_04100 or nmk:CHR53_06320 or lyg:C1N55_20120

3. Cortolone:NAD+ oxidoreductase (rxn03301_c), EC 1.1.1.53
   Cortolone + NAD ⇌ Urocortisone + NADH + H+  (cytosol)
   Genes: lkf:DNL43_04100 or nmk:CHR53_06320 or lyg:C1N55_20120

4. 3Alpha,20Alpha,21-Trihydroxy-5Beta-Pregnane-11-One:Nad+ Oxidoreductase (rxn03313_c), EC 1.1.1.53
   3alpha,20alpha,21-Trihydroxy-5beta-pregnane-11-one + NAD ⇌ 5beta-Pregnane-3alpha,21-diol-11,20-dione + NADH + H+  (cytosol)
   Genes: lkf:DNL43_04100 or nmk:CHR53_06320 or lyg:C1N55_20120

5. Pregnanediol:NAD+ oxidoreductase (rxn03316_c), EC 1.1.1.53
   Diol + NAD ⇌ 3alpha-Hydroxy-5beta-pregnane-20-one + NADH + H+  (cytosol)
   Genes: lkf:DNL43_04100 or nmk:CHR53_06320 or lyg:C1N55_20120

Genes: gim:F1728_19830, paej:H70737_17455, meku:HUW50_24170, vir:X953_15095, meku:HUW50_24125, vhl:BME96_14445, lkf:DNL43_04100, nmk:CHR53_06320, lyg:C1N55_20120